Gut microbiome atlas model msp_0755c: Starch and sucrose metabolism
Organism: unclassified Clostridiales 5 (metagenomic species pangenome msp_0755c)
10 reactions.
The model file names no subsystems; reactions are grouped by the subsystem or pathway that their identifiers have in BiGG, VMH, KEGG or MetaCyc, so a group may be only a fragment of its pathway.

- H2O + CELB -> 2 beta-D-Glucose in the cytosol. beta-D-Glucoside glucohydrolase (EC 3.2.1.21), no gene assigned.
- H2O + CELB -> 2 D-Glucose in the cytosol. 1,4-beta-D-Glucan glucohydrolase (EC 3.2.1.74, 3.2.1.21), no gene assigned.
- Maltose + Amylotriose <-> D-Glucose + Maltotetraose in the cytosol. Amylomaltase (maltotriose) (EC 2.4.1.25), no gene assigned.
- Maltose + Maltotetraose <-> D-Glucose + Maltopentaose in the cytosol. Amylomaltase (maltotetraose) (EC 2.4.1.25), no gene assigned.
- Maltose + Maltopentaose <-> D-Glucose + Maltohexaose in the cytosol. Amylomaltase (maltopentaose) (EC 2.4.1.25), no gene assigned.
- Phosphate + H+ + Starch <-> Glucose-1-phosphate + Amylose in the cytosol. 1,4-alpha-D-Glucan:orthophosphate alpha-D-glucosyltransferase (EC 2.4.1.1), no gene assigned.
- ATP + Glucose-1-phosphate <-> PPi + ADPglucose in the cytosol. ATP:alpha-D-glucose-1-phosphate adenyltransferase (EC 2.7.7.27), no gene assigned.
- H2O + D-Glucoside -> D-Glucose + ROH in the cytosol. D-Glucoside glucohydrolase (EC 3.2.1.21), no gene assigned.
- Starch -> 4 D-Glucose + Maltose in the cytosol. 1,4-alpha-D-Glucan maltohydrolase (EC 3.2.1.2), no gene assigned.
- H2O + Maltose -> 2 D-Glucose in the cytosol. alpha-D-Glucoside glucohydrolase (EC 3.2.1.20), no gene assigned.